Phosphatidylglycerol biosynthesis in Parageobacillus galactosidasius

Class: Phospholipid metabolism. Proteins placed by automatic annotation (unreviewed entries).

Sub-pathway: phosphatidylglycerol from CDP-diacylglycerol
Step 1 of 2: CDP-diacylglycerol--glycerol-3-phosphate 1-phosphatidyltransferase (EC 2.7.8.5). Genes: B9L23_06770 (A0A226QQG0)
  a CDP-1,2-diacyl-sn-glycerol + sn-glycerol 3-phosphate = a 1,2-diacyl-sn-glycero-3-phospho-(1'-sn-glycero-3'-phosphate) + CMP + H(+) [RHEA:12593]
